# 676772162 targets

Organism: Sisymbrium irio
Source: PlantRegMap
Method: promoter scan with the factor's binding motif, no further support

Genes with the motif in their promoter (1554):
676750048, 676770338, 676707396, 676791372, 676793070, 676748748, 676774910, 676720054, 676772188, 676717076, 676723516, 676752058, 676766034, 676709240, 676725960, 676702604, 676742572, 676740560, 676733468, 676762596, 676777088, 676769722, 676777488, 676765318, 676750162,
676721096, 676734506, 676696528, 676746864, 676741792, 676773818, 676699300, 676708234, 676709798, 676787830, 676757364, 676771716, 676702482, 676764794, 676790934, 676746996, 676708010, 676734526, 676751702, 676723640, 676752904, 676732174, 676772880, 676741920, 676713648,
676791306, 676715684, 676728854, 676704238, 676779386, 676712858, 676746422, 676711980, 676726954, 676714566, 676726068, 676775890, 676761630, 676737590, 676786190, 676793068, 676705722, 676782910, 676731184, 676784544, 676740598, 676717094, 676720922, 676754498, 676708876,
676714262, 676719002, 676765352, 676729752, 676703290, 676769328, 676712032, 676775564, 676758280, 676733546, 676742900, 676741924, 676783538, 676785784, 676741724, 676734634, 676739826, 676774684, 676751900, 676782424, 676743810, 676752534, 676762116, 676732328, 676723384,
676717680, 676725694, 676761852, 676697938, 676697742, 676741044, 676733710, 676771994, 676703882, 676747734, 676773332, 676722990, 676700940, 676715398, 676751468, 676722738, 676720422, 676774604, 676769600, 676705120, 676741612, 676757768, 676786260, 676766384, 676725354,
676730374, 676732088, 676778924, 676781666, 676709572, 676776274, 676781798, 676733980, 676719640, 676750426, 676751400, 676732880, 676739174, 676743770, 676776540, 676714020, 676768722, 676712060, 676704198, 676722934, 676785088, 676722114, 676706922, 676756522, 676727730,
676761582, 676768698, 676785732, 676758476, 676781076, 676697552, 676762362, 676791680, 676782800, 676701096, 676711270, 676703040, 676730670, 676715962, 676705468, 676748904, 676756944, 676699674, 676717508, 676768330, 676737120, 676786382, 676792012, 676777684, 676709404,
676793686, 676742816, 676715386, 676794764, 676749326, 676737802, 676772210, 676699602, 676730730, 676776092, 676750074, 676713686, 676749638, 676742508, 676710036, 676775910, 676782862, 676719542, 676702538, 676718654, 676791426, 676783268, 676752748, 676715548, 676719258,
676732268, 676752340, 676780758, 676774642, 676791368, 676726820, 676756282, 676735258, 676778116, 676699056, 676787988, 676730152, 676769958, 676720744, 676759848, 676725086, 676755336, 676741978, 676712674, 676709118, 676734746, 676727332, 676765018, 676728116, 676742550,
676708966, 676765162, 676766252, 676785476, 676704416, 676776974, 676753634, 676771808, 676701302, 676789482, 676713832, 676725076, 676713910, 676719312, 676754782, 676746872, 676749350, 676778112, 676782976, 676772156, 676767594, 676724014, 676714752, 676744334, 676781524,
676737740, 676729940, 676708432, 676731716, 676728330, 676704774, 676782472, 676736810, 676786104, 676740170, 676713616, 676712186, 676768232, 676763862, 676737850, 676714846, 676730528, 676771422, 676760768, 676761448, 676792872, 676751442, 676788910, 676773876, 676724622,
676766494, 676793438, 676793770, 676717032, 676765568, 676742576, 676750728, 676767552, 676792314, 676774582, 676756686, 676769262, 676755726, 676714382, 676697728, 676778728, 676748652, 676722236, 676784924, 676750278, 676762494, 676784116, 676744540, 676719228, 676713888,
676757360, 676743100, 676717780, 676792032, 676716278, 676733282, 676776944, 676775320, 676749662, 676776440, 676761680, 676696404, 676768512, 676759230, 676766506, 676788208, 676746514, 676720476, 676743930, 676734662, 676739330, 676749310, 676710832, 676742574, 676734546,
676770406, 676749256, 676732718, 676713314, 676721942, 676732586, 676714718, 676755514, 676762656, 676761632, 676783902, 676697384, 676724710, 676746698, 676742466, 676793824, 676734640, 676766144, 676725452, 676761456, 676781472, 676708886, 676700936, 676725938, 676710834,
676726190, 676765744, 676776128, 676712544, 676783716, 676732804, 676713352, 676761210, 676763772, 676726682, 676723946, 676746356, 676743816, 676762198, 676701480, 676698632, 676726134, 676752772, 676722698, 676755828, 676776104, 676697266, 676772672, 676773576, 676763620,
676706974, 676714524, 676788416, 676788542, 676780208, 676786984, 676769040, 676749214, 676720130, 676760798, 676715326, 676736632, 676738324, 676756380, 676715400, 676779320, 676767798, 676789388, 676767106, 676751448, 676747084, 676772610, 676743838, 676763236, 676745448,
676772674, 676728204, 676738518, 676733236, 676719110, 676783494, 676704812, 676794876, 676775534, 676707442, 676714706, 676713804, 676708574, 676710710, 676766620, 676773276, 676770150, 676779784, 676786820, 676714920, 676778114, 676717116, 676791546, 676699400, 676742136,
676771730, 676738284, 676757934, 676717974, 676709958, 676747442, 676706422, 676708522, 676777764, 676702040, 676729502, 676780284, 676778404, 676749362, 676759468, 676791128, 676788810, 676773720, 676730136, 676773644, 676735026, 676729850, 676784032, 676724528, 676712204,
676763414, 676760034, 676710024, 676716782, 676737042, 676754388, 676738744, 676792402, 676730718, 676755350, 676743392, 676720802, 676712382, 676727314, 676776532, 676744332, 676771028, 676783100, 676749352, 676717588, 676767270, 676760586, 676751274, 676729066, 676773524,
676765024, 676756180, 676701320, 676701324, 676747924, 676782242, 676777388, 676702406, 676787106, 676792500, 676744294, 676771584, 676787946, 676703880, 676746764, 676785898, 676760916, 676733682, 676793650, 676750032, 676770814, 676714258, 676739526, 676792784, 676768974,
676765986, 676741976, 676758050, 676742296, 676767810, 676746778, 676748972, 676773774, 676778384, 676792144, 676737902, 676709686, 676745638, 676759608, 676761788, 676728950, 676739234, 676794760, 676705660, 676785618, 676775834, 676746432, 676736160, 676741946, 676735664,
676784606, 676715390, 676742224, 676774790, 676717712, 676706870, 676755362, 676736156, 676706620, 676756354, 676704984, 676775114, 676786832, 676794758, 676745292, 676713288, 676712140, 676780752, 676724614, 676740446, 676719132, 676713034, 676752114, 676708962, 676728442,
676766356, 676783870, 676787206, 676791332, 676765004, 676743736, 676791776, 676766852, 676698562, 676775062, 676766806, 676728244, 676767894, 676724624, 676707000, 676752536, 676746188, 676771996, 676758920, 676696718, 676729818, 676754090, 676744398, 676774388, 676707136,
676705708, 676740378, 676772048, 676762290, 676718082, 676773288, 676709012, 676729308, 676722224, 676735474, 676764754, 676790490, 676778504, 676745028, 676751714, 676741478, 676711056, 676766278, 676743062, 676745548, 676697744, 676730456, 676735630, 676701724, 676711292,
676739838, 676730150, 676754396, 676785096, 676714458, 676740984, 676778206, 676713094, 676706732, 676745230, 676726976, 676761600, 676736010, 676789116, 676717432, 676725626, 676761530, 676712726, 676718314, 676719986, 676741170, 676697408, 676725064, 676779474, 676781874,
676728050, 676767044, 676708964, 676712152, 676714700, 676776082, 676758112, 676724070, 676706968, 676751000, 676764008, 676738322, 676793224, 676775352, 676753638, 676698726, 676751940, 676706324, 676750772, 676754394, 676703410, 676781394, 676749570, 676729486, 676755234,
676718396, 676738628, 676714264, 676747184, 676725068, 676776202, 676742496, 676760248, 676779956, 676754372, 676761666, 676731820, 676792874, 676776588, 676709532, 676705786, 676728728, 676769966, 676701850, 676765808, 676751522, 676703356, 676699356, 676744176, 676736016,
676733812, 676737214, 676768434, 676761656, 676707144, 676700146, 676712286, 676696888, 676705356, 676778664, 676752538, 676734280, 676769676, 676794676, 676787858, 676714672, 676704248, 676746606, 676716164, 676756836, 676760904, 676736164, 676787624, 676792950, 676779358,
676784850, 676709526, 676758570, 676710068, 676774498, 676757584, 676708994, 676711934, 676724018, 676731590, 676788210, 676779442, 676726064, 676749692, 676739942, 676744354, 676756426, 676700098, 676740002, 676741970, 676777708, 676722130, 676713706, 676736012, 676773500,
676717536, 676775182, 676720460, 676724058, 676782190, 676783210, 676717256, 676727732, 676790758, 676732512, 676794062, 676734664, 676769364, 676784446, 676711022, 676728378, 676763914, 676734968, 676697642, 676771574, 676716502, 676743606, 676760556, 676730804, 676787540,
676714468, 676708422, 676723740, 676757332, 676754582, 676748138, 676718204, 676760874, 676720902, 676784766, 676743608, 676766510, 676774746, 676769824, 676715388, 676769972, 676761140, 676716624, 676778598, 676786818, 676738532, 676709360, 676697654, 676775678, 676722786,
676793160, 676791800, 676754332, 676734158, 676739116, 676723118, 676745768, 676782102, 676763868, 676734876, 676780976, 676743056, 676784680, 676777796, 676710884, 676765044, 676759190, 676711248, 676730080, 676749914, 676711788, 676696974, 676748350, 676793112, 676707568,
676762950, 676790636, 676774282, 676736396, 676758424, 676726502, 676786204, 676768730, 676763940, 676716968, 676719468, 676766212, 676794766, 676725610, 676751968, 676716940, 676764762, 676739636, 676736804, 676784298, 676703352, 676764552, 676697710, 676760528, 676733554,
676705074, 676708554, 676709104, 676776564, 676732776, 676740564, 676743972, 676716340, 676752548, 676786616, 676709414, 676787776, 676791838, 676737618, 676737552, 676755276, 676777938, 676737306, 676729722, 676778902, 676698350, 676706576, 676698024, 676764358, 676722194,
676706656, 676712030, 676708960, 676702648, 676727992, 676757426, 676730022, 676727672, 676727610, 676730348, 676748886, 676749404, 676764124, 676744062, 676768226, 676746828, 676704268, 676722640, 676751884, 676762264, 676735648, 676732368, 676794206, 676727448, 676769888,
676740540, 676779872, 676749888, 676703868, 676728644, 676782774, 676751014, 676715126, 676780888, 676783860, 676735180, 676756894, 676737488, 676707974, 676789856, 676786098, 676706820, 676752314, 676764888, 676712304, 676699484, 676768120, 676723504, 676742858, 676721204,
676708086, 676772656, 676720504, 676764046, 676724448, 676717608, 676721952, 676780482, 676774692, 676725074, 676717498, 676726160, 676783406, 676765058, 676706398, 676773598, 676730614, 676737888, 676707216, 676775322, 676752840, 676734830, 676735978, 676726660, 676769674,
676697834, 676779462, 676754836, 676781764, 676729492, 676736864, 676770574, 676764062, 676737568, 676763320, 676775518, 676710680, 676753532, 676739320, 676749040, 676737640, 676716702, 676751812, 676707294, 676784910, 676742806, 676778190, 676774820, 676707330, 676711724,
676704650, 676714874, 676712686, 676758224, 676705992, 676731100, 676790570, 676782906, 676790556, 676767626, 676779722, 676785390, 676711498, 676790108, 676725296, 676719478, 676719686, 676706476, 676735216, 676706794, 676793608, 676709152, 676697582, 676744958, 676744828,
676731128, 676792746, 676717828, 676725638, 676789844, 676739544, 676741528, 676735042, 676707700, 676719618, 676746594, 676771006, 676697926, 676791534, 676744680, 676701524, 676735528, 676775652, 676761492, 676759928, 676755452, 676729452, 676793848, 676707444, 676781596,
676785090, 676771016, 676764114, 676699576, 676753678, 676749358, 676789104, 676748538, 676713912, 676750254, 676784062, 676730344, 676761404, 676755900, 676746538, 676779970, 676787262, 676746230, 676772300, 676704690, 676775354, 676732746, 676762502, 676780042, 676762506,
676716500, 676779440, 676764304, 676791618, 676771200, 676718760, 676753526, 676789450, 676746298, 676724316, 676745856, 676712260, 676765486, 676720862, 676768482, 676743646, 676745044, 676774798, 676771074, 676742234, 676710070, 676746860, 676763792, 676760016, 676759934,
676787484, 676742860, 676779326, 676713868, 676714652, 676765022, 676790300, 676721256, 676742158, 676723150, 676725902, 676704030, 676714014, 676773534, 676733128, 676770370, 676716734, 676743508, 676749668, 676793036, 676721624, 676767432, 676770744, 676763766, 676712826,
676750072, 676794406, 676749144, 676769358, 676760902, 676780606, 676708996, 676708446, 676741324, 676733226, 676699114, 676787868, 676788454, 676713998, 676742570, 676760560, 676773056, 676710100, 676775502, 676784598, 676776220, 676780952, 676763390, 676755314, 676765010,
676769796, 676761288, 676722440, 676723364, 676749466, 676767108, 676730612, 676741328, 676737438, 676724292, 676706864, 676716716, 676747678, 676728938, 676715524, 676710656, 676752664, 676706174, 676773034, 676710786, 676764734, 676713428, 676785866, 676747584, 676761564,
676741384, 676766246, 676703380, 676783776, 676789484, 676777854, 676718264, 676724064, 676775222, 676738562, 676704150, 676755682, 676733852, 676721994, 676792626, 676727416, 676765538, 676701222, 676720900, 676714664, 676710752, 676793468, 676745138, 676785344, 676786726,
676769774, 676781196, 676764520, 676699006, 676718358, 676707526, 676792970, 676787538, 676723900, 676734150, 676715268, 676773912, 676790576, 676749812, 676791822, 676789026, 676720298, 676779762, 676743356, 676766918, 676748522, 676789094, 676760638, 676757282, 676757632,
676792108, 676708304, 676717296, 676716694, 676766000, 676782314, 676701916, 676767074, 676776372, 676791264, 676726200, 676794216, 676794438, 676733854, 676703646, 676716388, 676788468, 676719004, 676763602, 676715728, 676736020, 676737596, 676769496, 676732500, 676752666,
676788942, 676701592, 676759514, 676785060, 676761812, 676760476, 676699990, 676785570, 676781424, 676738594, 676761042, 676723734, 676702252, 676739900, 676768554, 676768588, 676710826, 676769822, 676736840, 676787622, 676779726, 676722030, 676700440, 676728444, 676778884,
676717350, 676790972, 676781706, 676722946, 676721924, 676730864, 676713738, 676784292, 676732588, 676752718, 676794010, 676741326, 676754878, 676710344, 676700456, 676789246, 676776270, 676767972, 676748448, 676718952, 676790864, 676774998, 676722762, 676786336, 676727112,
676745642, 676787602, 676787904, 676785006, 676744270, 676729564, 676752076, 676768536, 676789030, 676725286, 676734920, 676728940, 676720876, 676729682, 676747378, 676728278, 676754734, 676784692, 676697930, 676756462, 676711386, 676731312, 676732602, 676773666, 676771432,
676743486, 676702858, 676700242, 676769192, 676754136, 676775828, 676718360, 676728792, 676746030, 676779550, 676751396, 676719384, 676742088, 676731148, 676790054, 676720822, 676732888, 676728584, 676784294, 676757738, 676724998, 676697924, 676780900, 676715936, 676725744,
676732286, 676724690, 676783834, 676697086, 676717258, 676760214, 676704886, 676696508, 676789562, 676780068, 676729454, 676745250, 676745744, 676767568, 676697170, 676712460, 676704970, 676704206, 676770586, 676782588, 676750374, 676703802, 676792848, 676751510, 676761826,
676715090, 676787862, 676775136, 676792142, 676730770, 676719636, 676740126, 676750758, 676769956, 676732318, 676764048, 676723484, 676734588, 676767536, 676697096, 676727076, 676791014, 676780568, 676729768, 676747560, 676707720, 676707422, 676709520, 676728254, 676773122,
676793900, 676753534, 676781756, 676708448, 676716166, 676731374, 676727528, 676749582, 676754856, 676737448, 676713906, 676779888, 676757680, 676732426, 676781494, 676786140, 676759156, 676765394, 676729420, 676726102, 676756828, 676778862, 676722534, 676790572, 676741784,
676706640, 676773982, 676709214, 676757488, 676779578, 676765576, 676739564, 676786270, 676711878, 676791504, 676794804, 676770312, 676714704, 676715314, 676783892, 676785436, 676711358, 676780266, 676777272, 676771850, 676720200, 676760530, 676793886, 676699372, 676738214,
676777142, 676723306, 676703574, 676742184, 676766492, 676701594, 676759458, 676749546, 676727690, 676773060, 676726536, 676762630, 676756022, 676728988, 676762258, 676771520, 676766004, 676700706, 676711726, 676754326, 676766076, 676765662, 676736070, 676752118, 676790850,
676790936, 676756802, 676724306, 676763976, 676764392, 676760018, 676772066, 676737160, 676791366, 676735204, 676711242, 676753768, 676717390, 676730706, 676788300, 676787192, 676727940, 676707860, 676709968, 676727612, 676716886, 676785868, 676777244, 676746578, 676788992,
676774494, 676736866, 676750422, 676729162, 676748526, 676771212, 676702786, 676776856, 676727104, 676698134, 676710700, 676726866, 676774138, 676736192, 676782990, 676788110, 676748136, 676739652, 676726618, 676742902, 676729014, 676785854, 676744892, 676738170, 676734344,
676726862, 676725836, 676780144, 676707658, 676726008, 676754684, 676713344, 676757742, 676783620, 676733400, 676755536, 676707722, 676711020, 676731996, 676719140, 676724350, 676762250, 676767652, 676760978, 676782104, 676776894, 676729166, 676696682, 676731310, 676754324,
676746920, 676790608, 676756388, 676713054, 676757676, 676742464, 676763476, 676730806, 676750380, 676711428, 676792938, 676789878, 676742506, 676748456, 676724670, 676745060, 676738422, 676737686, 676739146, 676764800, 676787046, 676710624, 676775202, 676740518, 676767062,
676709016, 676728118, 676776782, 676790224, 676712910, 676743756, 676777926, 676765998, 676770084, 676772714, 676714934, 676701378, 676715726, 676717312, 676759962, 676743156, 676780832, 676744396, 676714256, 676793236, 676726400, 676696590, 676708812, 676718662, 676780846,
676714842, 676731560, 676720988, 676756962
